Valine, leucine, and isoleucine metabolism in Tessaracoccus flavescens SST 39T
Subsystem of EMBL GEMs Tessaracoccus flavescens SST 39T, a genome-scale metabolic model of Tessaracoccus flavescens SST 39T. It holds 15 reactions and 12 genes.
The model file names no subsystems; reactions are grouped by the subsystem or pathway that their identifiers have in BiGG, VMH, KEGG or MetaCyc, so a group may be only a fragment of its pathway.

reaction | equation | compartment | EC | gene rule | PMID
ACLS: Acetolactate synthase | H+ + 2 Pyruvate → (S)-2-Acetolactate + CO2 | cytosol | 2.2.1.6 | WP_077351713.1 and WP_077351715.1 | -
KARA1: Ketol-acid reductoisomerase (2,3-dihydroxy-3-methylbutanoate) | (R)-2,3-Dihydroxy-3-methylbutanoate + NADP+ ⇌ (S)-2-Acetolactate + H+ + NADPH | cytosol | 1.1.1.86 | WP_077351717.1 | -
DHAD1: Dihydroxy-acid dehydratase (2,3-dihydroxy-3-methylbutanoate) | (R)-2,3-Dihydroxy-3-methylbutanoate → 3-Methyl-2-oxobutanoate + H2O | cytosol | 4.2.1.9 | WP_077351806.1 | -
IPPS: 2-isopropylmalate synthase | 3-Methyl-2-oxobutanoate + Acetyl-CoA + H2O → 3-Carboxy-3-hydroxy-4-methylpentanoate + CoA + H+ | cytosol | 2.3.3.13 | WP_077346925.1 or WP_077351733.1 | -
IPPMIb: 2-isopropylmalate hydratase | 2-Isopropylmaleate + H2O ⇌ 3-Carboxy-3-hydroxy-4-methylpentanoate | cytosol | 4.2.1.33 | WP_077351741.1 and WP_077351743.1 | -
VALTA: Valine transaminase | 2-Oxoglutarate + L-Valine ⇌ 3-Methyl-2-oxobutanoate + L-Glutamate | cytosol | 2.6.1.6 | WP_077351054.1 or WP_077352862.1 | -
ILETA: Isoleucine transaminase | 2-Oxoglutarate + L-Isoleucine ⇌ (S)-3-Methyl-2-oxopentanoate + L-Glutamate | cytosol | 2.6.1.42 | WP_077351054.1 or WP_077352862.1 | -
LEUTA: Leucine transaminase | 2-Oxoglutarate + L-Leucine ⇌ 4-Methyl-2-oxopentanoate + L-Glutamate | cytosol | 2.6.1.67 | WP_077351054.1 or WP_077352862.1 | -
IPMD: 3-isopropylmalate dehydrogenase | 3-Carboxy-2-hydroxy-4-methylpentanoate + NAD+ → 3-Carboxy-4-methyl-2-oxopentanoate + H+ + NADH | cytosol | 1.1.1.85 | WP_077351731.1 | -
OMCDC: 2-Oxo-4-methyl-3-carboxypentanoate decarboxylation | 3-Carboxy-4-methyl-2-oxopentanoate + H+ → 4-Methyl-2-oxopentanoate + CO2 | cytosol | 1.1.1.85 | none (spontaneous) | -
IPPMIa: 3-isopropylmalate dehydratase | 3-Carboxy-2-hydroxy-4-methylpentanoate ⇌ 2-Isopropylmaleate + H2O | cytosol | 4.2.1.33 | WP_077351741.1 and WP_077351743.1 | -
THRD_L: L-threonine deaminase | L-Threonine → 2-Oxobutanoate + Ammonium | cytosol | 4.3.1.19 | WP_077350805.1 | -
ACHBS: 2-aceto-2-hydroxybutanoate synthase | 2-Oxobutanoate + H+ + Pyruvate → (S)-2-Aceto-2-hydroxybutanoate + CO2 | cytosol | 2.2.1.6 | - | -
KARA2: Ketol-acid reductoisomerase (2-Acetolactate) | (S)-2-Aceto-2-hydroxybutanoate + H+ + NADPH ⇌ (R)-2,3-Dihydroxy-3-methylpentanoate + NADP+ | cytosol | 1.1.1.86 | WP_077351717.1 | -
DHAD2: Dihydroxy-acid dehydratase (2,3-dihydroxy-3-methylpentanoate) | (R)-2,3-Dihydroxy-3-methylpentanoate → (S)-3-Methyl-2-oxopentanoate + H2O | cytosol | 4.2.1.9 | WP_077351806.1 | -